Pathway: beta-Lactam resistance - Corynebacterium matruchotii
KEGG pathway cmat01501
Organism: Corynebacterium matruchotii (Prokaryotes > Bacteria > Actinomycetota > Corynebacterium)
The steps and any description are KEGG's general ones. This genome's genes are matched to them by orthology.
Only part of this genome's gene assignments is listed here.
Class: Human Diseases > Drug resistance: antimicrobial

The beta-lactam antibiotics are the most widely used group of antibiotics, which exert their effect by interfering with the structural crosslinking of peptidoglycans in bacterial cell walls. Over the past decades, a rapid increase in the number of beta-lactam-resistant clinical isolates is observed. Bacterial resistance to beta-lactam antibiotics can be achieved by any of the following strategies: producing inactivating enzymes called beta-lactamases, altering the beta-lactam targets of penicillin-binding proteins (PBPs), reducing transport of beta-lactams into the periplasmic space via changes in porins, and using the mechanisms for exclusion of beta-lactams by way of efflux pumps. Resistance may result from intrinsic properties of organisms, through gene mutations, and through plasmid- and transposon-specified genes.

## Interactions and regulation (reference wiring, genes placed by orthology)
beta-Lactam antibiotics inhibits HBA49_02380 [ftsI].
beta-Lactam antibiotics indirectly activates HBA49_12035 [oppA].
HBA49_12035 [oppA] indirectly activates HBA49_05805 [nagZ].

## Genes
HBA49_05805: glycoside hydrolase family 3 protein [K01207; EC 3.2.1.52]
HBA49_02380: penicillin-binding protein 2 [K03587; EC 3.4.16.4]
HBA49_12035: ABC transporter substrate-binding protein [K15580]
